Organism: Magnolia biondii
Source: MapMan bin assignment (PLAZA 5.0)

Genes assigned to this bin (6):
MBI03_g00298_MAGBIO, MBI07_g10945_MAGBIO, MBI13_g15014_MAGBIO, MBI14_g09475_MAGBIO, MBI18_g44742_MAGBIO, MBI18_g45105_MAGBIO

MapMan bin: Cell wall organisation > lignin > monolignol biosynthesis > Cyt-P450 hydroxylase scaffold protein (MSBP)
Identifier: 21.6.1.9
Parent bin: Cell wall organisation > lignin > monolignol biosynthesis
